Organism: Glycine max
Source: MapMan bin assignment (MapMan store resource 533)

Genes assigned to this bin (1):
- LOC100802288 (ribonuclease 3-like protein 2)

MapMan bin: Chromatin organisation > DNA methylation > RNA-directed DNA methylation (RdDM) pathway > ribonuclease (RTL2)
Identifier: 12.5.1.12
Parent bin: Chromatin organisation > DNA methylation > RNA-directed DNA methylation (RdDM) pathway
